Organism: Thioclava pacifica DSM 10166. Proteins placed by automatic annotation (unreviewed entries).

Sub-pathway: sn-glycerol 3-phosphate from glycerol
Step 1 of 1: glycerol kinase (EC 2.7.1.30). Genes: glpK (TP2_06680, A0A074JAP1)
  glycerol + ATP = sn-glycerol 3-phosphate + ADP + H(+) [RHEA:21644]

Pathway: glycerol degradation via glycerol kinase pathway (polyol metabolism) in Thioclava pacifica DSM 10166.
